L-histidine degradation into L-glutamate in Turnix velox

Class: Amino-acid degradation. Proteins placed by automatic annotation (unreviewed entries).

Sub-pathway: N-formimidoyl-L-glutamate from L-histidine
Step 1 of 3: histidine ammonia-lyase (EC 4.3.1.3). Genes: Hal (TURVEL_R02966, A0A7L3LPN4)
  L-histidine = trans-urocanate + NH4(+) [RHEA:21232]
Step 3 of 3: imidazolonepropionase (EC 3.5.2.7). Genes: Amdhd1 (TURVEL_R08928, A0A7L3LPP8)
  4-imidazolone-5-propanoate + H2O = N-formimidoyl-L-glutamate [RHEA:23660]

Not placed at a step:
Other members. Genes: Ftcd (TURVEL_R10743, A0A7L3L5N2)
